Heme O biosynthesis in Adhaeribacter aerolatus

Class: Porphyrin-containing compound metabolism. Proteins placed by automatic annotation (unreviewed entries).

Sub-pathway: heme O from protoheme
Step 1 of 1: heme o synthase (EC 2.5.1.141). Genes: ctaB (AAE02nite_29120, A0A512AZV9)
  heme b + (2E,6E)-farnesyl diphosphate + H2O = Fe(II)-heme o + diphosphate [RHEA:28070]
